Glycerophospholipid metabolism in Liquorilactobacillus aquaticus DSM 21051

Class: Membrane lipid metabolism. Proteins placed by automatic annotation (unreviewed entries).

Member: glycerol-3-phosphate dehydrogenase [NAD(P)(+)] (EC 1.1.1.94); glycerol-3-phosphate dehydrogenase (NAD(+)) (EC 1.1.1.8). Genes: gpsA (FC19_GL001340, A0A0R2CWQ8)
  sn-glycerol 3-phosphate + NAD(+) = dihydroxyacetone phosphate + NADH + H(+) [RHEA:11092]
  sn-glycerol 3-phosphate + NADP(+) = dihydroxyacetone phosphate + NADPH + H(+) [RHEA:11096]
